MapMan bin: Cell wall organisation > cellulose > cellulose synthase complex (CSC) > CSC components > class-A endo-1,4-beta-glucanase (KOR)
Species: Ceratophyllum demersum
Database: MapMan bin assignment (PLAZA 5.0)
Identifier: 21.1.1.1.2
Parent bin: Cell wall organisation > cellulose > cellulose synthase complex (CSC) > CSC components

Genes assigned to this bin (4):
- CDE02G0527
- CDE04G0178
- CDE06G2551
- CDE07G0663
